Butanoate metabolism in Nakamurella panacisegetis P4 7 KCTC 19426 CECT 7604
Subsystem of EMBL GEMs Nakamurella panacisegetis P4 7 KCTC 19426 CECT 7604, a genome-scale metabolic model of Nakamurella panacisegetis P4 7 KCTC 19426 CECT 7604. It holds 3 reactions and 2 genes.
The model file names no subsystems; reactions are grouped by the subsystem or pathway that their identifiers have in BiGG, VMH, KEGG or MetaCyc, so a group may be only a fragment of its pathway.

reaction | equation | compartment | EC | gene rule | PMID
Acetoin dehydrogenase | NAD+ + R Acetoin => H+ + NADH + Diacetyl | cytosol | 1.1.1.303 | WP_090475479.1 | -
Acetoin dehydrogenase | NADP+ + R Acetoin => H+ + NADPH + Diacetyl | cytosol | - | WP_090475479.1 | -
HCO3 equilibration reaction | CO2 + H2O <=> H+ + Bicarbonate | cytosol | 4.2.1.1 | WP_090475758.1 (can also be spontaneous) | -

Genes: WP_090475479.1, WP_090475758.1